Pathway: Terpenoid backbone biosynthesis - Entomomonas sp. E2T0
KEGG pathway ento00900
Organism: Entomomonas sp. E2T0 (Prokaryotes > Bacteria > other Gammaproteobacteria > Entomomonas)
Projected from a reference pathway through KEGG orthologs, so not all of it need apply to this organism.
Only part of this genome's gene assignments is listed here.
Class: Metabolism > Metabolism of terpenoids and polyketides

Terpenoids, also known as isoprenoids, are a large class of natural products consisting of isoprene (C5) units. There are two biosynthetic pathways, the mevalonate pathway and the non-mevalonate pathway or the MEP/DOXP pathway, for the terpenoid building blocks: isopentenyl diphosphate (IPP) and dimethylallyl diphosphate (DMAPP). The action of prenyltransferases then generates higher-order building blocks: geranyl diphosphate (GPP), farsenyl diphosphate (FPP), and geranylgeranyl diphosphate (GGPP), which are the precursors of monoterpenoids (C10), sesquiterpenoids (C15), and diterpenoids (C20), respectively. Condensation of these building blocks gives rise to the precursors of sterols (C30) and carotenoids (C40). The MEP/DOXP pathway is absent in higher animals and fungi, but in green plants the MEP/DOXP and mevalonate pathways co-exist in separate cellular compartments. The MEP/DOXP pathway, operating in the plastids, is responsible for the formation of essential oil monoterpenes and linalyl acetate, some sesquiterpenes, diterpenes, and carotenoids and phytol. The mevalonate pathway, operating in the cytosol, gives rise to triterpenes, sterols, and most sesquiterpenes.

## C5 isoprenoid biosynthesis, non-mevalonate pathway (module M00096, partly present)
1. D-Glyceraldehyde 3-phosphate + Pyruvate <=> 1-Deoxy-D-xylulose 5-phosphate. Pyruvate + D-Glyceraldehyde 3-phosphate <=> 1-Deoxy-D-xylulose 5-phosphate + CO2 (R05636, EC 2.2.1.7). Catalysed by 1-deoxy-D-xylulose-5-phosphate synthase: dxs (MTZ49_06210).
2. 1-Deoxy-D-xylulose 5-phosphate => 2-C-Methyl-D-erythritol 4-phosphate. 2-C-Methyl-D-erythritol 4-phosphate + NADP+ <=> 1-Deoxy-D-xylulose 5-phosphate + NADPH + H+ (R05688, EC 1.1.1.267). Catalysed by 1-deoxy-D-xylulose-5-phosphate reductoisomerase: ispC (MTZ49_04340).
3. 2-C-Methyl-D-erythritol 4-phosphate => 4-(Cytidine 5'-diphospho)-2-C-methyl-D-erythritol. 2-C-Methyl-D-erythritol 4-phosphate + CTP <=> 4-(Cytidine 5'-diphospho)-2-C-methyl-D-erythritol + Diphosphate (R05633, EC 2.7.7.60). Catalysed by 2-C-methyl-D-erythritol 4-phosphate cytidylyltransferase: ispD (MTZ49_02780).
4. 4-(Cytidine 5'-diphospho)-2-C-methyl-D-erythritol => 2-Phospho-4-(cytidine 5'-diphospho)-2-C-methyl-D-erythritol. 4-(Cytidine 5'-diphospho)-2-C-methyl-D-erythritol + ATP <=> 2-Phospho-4-(cytidine 5'-diphospho)-2-C-methyl-D-erythritol + ADP (R05634, EC 2.7.1.148). Catalysed by 4-diphosphocytidyl-2-C-methyl-D-erythritol kinase: ispE (MTZ49_05190).
5. 2-Phospho-4-(cytidine 5'-diphospho)-2-C-methyl-D-erythritol => 2-C-Methyl-D-erythritol 2,4-cyclodiphosphate. 2-Phospho-4-(cytidine 5'-diphospho)-2-C-methyl-D-erythritol <=> 2-C-Methyl-D-erythritol 2,4-cyclodiphosphate + CMP (R05637, EC 4.6.1.12). Catalysed by 2-C-methyl-D-erythritol 2,4-cyclodiphosphate synthase: ispF (MTZ49_06075).
6. 2-C-Methyl-D-erythritol 2,4-cyclodiphosphate => 1-Hydroxy-2-methyl-2-butenyl 4-diphosphate. 2-C-Methyl-D-erythritol 2,4-cyclodiphosphate + 2 Reduced ferredoxin <=> 1-Hydroxy-2-methyl-2-butenyl 4-diphosphate + H2O + 2 Oxidized ferredoxin (R08689, EC 1.17.7.1). Catalysed by (E)-4-hydroxy-3-methylbut-2-enyl-diphosphate synthase: ispG (MTZ49_09825). Alternatively: 1-Hydroxy-2-methyl-2-butenyl 4-diphosphate + H2O + Oxidized flavodoxin <=> 2-C-Methyl-D-erythritol 2,4-cyclodiphosphate + Reduced flavodoxin (R10859, EC 1.17.7.3). Catalysed by (E)-4-hydroxy-3-methylbut-2-enyl-diphosphate synthase: ispG.
7. 1-Hydroxy-2-methyl-2-butenyl 4-diphosphate => Isopentenyl diphosphate. 1-Hydroxy-2-methyl-2-butenyl 4-diphosphate + 2 Reduced ferredoxin + 2 H+ <=> Isopentenyl diphosphate + 2 Oxidized ferredoxin + H2O (R05884, EC 1.17.7.4). Catalysed by 4-hydroxy-3-methylbut-2-en-1-yl diphosphate reductase: ispH (MTZ49_01055).
8. Isopentenyl diphosphate <=> Dimethylallyl diphosphate. Reaction R01123.

## Further reactions
- Acetyl-CoA <=> Acetoacetyl-CoA. 2 Acetyl-CoA <=> CoA + Acetoacetyl-CoA (R00238, EC 2.3.1.9). Catalysed by acetyl-CoA C-acetyltransferase: MTZ49_06775.
- 1-Hydroxy-2-methyl-2-butenyl 4-diphosphate => Dimethylallyl diphosphate. Dimethylallyl diphosphate + 2 Oxidized ferredoxin + H2O <=> 1-Hydroxy-2-methyl-2-butenyl 4-diphosphate + 2 Reduced ferredoxin + 2 H+ (R08210, EC 1.17.7.4). Catalysed by 4-hydroxy-3-methylbut-2-en-1-yl diphosphate reductase: ispH.
- trans,trans-Farnesyl diphosphate => di-trans,poly-cis-Undecaprenyl diphosphate. trans,trans-Farnesyl diphosphate + 8 Isopentenyl diphosphate <=> di-trans,poly-cis-Undecaprenyl diphosphate + 8 Diphosphate (R06447, EC 2.5.1.31). Catalysed by undecaprenyl diphosphate synthase: MTZ49_04330.
